Organism: Cochlearius cochlearius. Proteins placed by automatic annotation (unreviewed entries).

Sub-pathway: dimethylallyl diphosphate from isopentenyl diphosphate
Step 1 of 1: isopentenyl-diphosphate Delta-isomerase (EC 5.3.3.2). Genes: Idi1 (COCCOC_R08333, A0A7K8PL45)
  isopentenyl diphosphate = dimethylallyl diphosphate [RHEA:23284]

Pathway: dimethylallyl diphosphate biosynthesis (isoprenoid biosynthesis) in Cochlearius cochlearius.
